Organism: Ilyomonas limi. Proteins placed by automatic annotation (unreviewed entries).

Sub-pathway: L-serine from 3-phospho-D-glycerate
Step 1 of 3: phosphoglycerate dehydrogenase (EC 1.1.1.95); 2-oxoglutarate reductase (EC 1.1.1.399). Genes: serA (FC093_08015, A0A4U3L4J9)
  (2R)-3-phosphoglycerate + NAD(+) = 3-phosphooxypyruvate + NADH + H(+) [RHEA:12641]
  (R)-2-hydroxyglutarate + NAD(+) = 2-oxoglutarate + NADH + H(+) [RHEA:49612]
Step 2 of 3: phosphoserine transaminase (EC 2.6.1.52). Genes: serC (FC093_01320, A0A4U3L9C1)
  O-phospho-L-serine + 2-oxoglutarate = 3-phosphooxypyruvate + L-glutamate [RHEA:14329]
  4-(phosphooxy)-L-threonine + 2-oxoglutarate = (R)-3-hydroxy-2-oxo-4-phosphooxybutanoate + L-glutamate [RHEA:16573]

Pathway: L-serine biosynthesis (amino-acid biosynthesis) in Ilyomonas limi.
